Organism: Colletotrichum chlorophyti. Proteins placed by automatic annotation (unreviewed entries).

Sub-pathway: CDP-diacylglycerol from sn-glycerol 3-phosphate
Step 3 of 3: phosphatidate cytidylyltransferase (EC 2.7.7.41). Genes: CCHL11_06103 (A0A1Q8RTL6)
  a 1,2-diacyl-sn-glycero-3-phosphate + CTP + H(+) = a CDP-1,2-diacyl-sn-glycerol + diphosphate [RHEA:16229]

Not placed at a step:
Other members. Genes: CCHL11_02683 (A0A1Q8S323)

Pathway: CDP-diacylglycerol biosynthesis (phospholipid metabolism) in Colletotrichum chlorophyti.
